One subsystem of EMBL GEMs Roseateles depolymerans KCTC 42856, a genome-scale metabolic model of Roseateles depolymerans KCTC 42856: 5 reactions and 1 gene.
The model file names no subsystems; reactions are grouped by the subsystem or pathway that their identifiers have in BiGG, VMH, KEGG or MetaCyc, so a group may be only a fragment of its pathway.

1. 4 hydroxyphenylacetate 3 monooxygenase FADH2, EC 1.14.14.9
   FADH2 + O2 + 4-Hydroxyphenylacetate -> FAD + H2O + 3-4-Dihydroxyphenylacetate  (cytosol)

2. 3 4 dihydroxyphenylacetate 2 3 dioxygenase, EC 1.13.11.15
   O2 + 3-4-Dihydroxyphenylacetate -> H+ + 2-Hydroxy-5-carboxymethylmuconate-Semialdehyde  (cytosol)

3. 5 carboxy 2 oxohept 3 enedioate decarboxylation
   H+ + 5-Carboxy-2-oxohept-3-enedioate -> CO2 + 2-Hydroxyhepta-2-4-dienedioate  (cytosol)
   Genes: WP_058933311.1

4. 2hh24dd hydratase
   H2O + 2-Hydroxyhepta-2-4-dienedioate -> 4-Hydroxy-2-ketopimelate  (cytosol)

5. 4h2kpi Lyase, EC 4.1.2.52
   4-Hydroxy-2-ketopimelate -> Pyruvate + Succinic semialdehyde  (cytosol)

Subsystem: 4 hydroxyphenylacetate catabolism